Biotin biosynthesis in Methyloceanibacter stevinii

Class: Cofactor biosynthesis. Proteins placed by automatic annotation (unreviewed entries).

Sub-pathway: 7,8-diaminononanoate from 8-amino-7-oxononanoate (SAM route)
Step 1 of 1: adenosylmethionine--8-amino-7-oxononanoate transaminase (EC 2.6.1.62). Genes: bioA (AUC70_09575, A0A1E3VK15)
  (8S)-8-amino-7-oxononanoate + S-adenosyl-L-methionine = S-adenosyl-4-methylsulfanyl-2-oxobutanoate + (7R,8S)-7,8-diammoniononanoate [RHEA:16861]

Sub-pathway: biotin from 7,8-diaminononanoate
Step 1 of 2: dethiobiotin synthase (EC 6.3.3.3). Genes: bioD (AUC70_09580, A0A1E3VLM8)
  (7R,8S)-7,8-diammoniononanoate + CO2 + ATP = (4R,5S)-dethiobiotin + ADP + phosphate + 3 H(+) [RHEA:15805]
Step 2 of 2: biotin synthase (EC 2.8.1.6). Genes: bioB (AUC70_09555, A0A1E3VKX9)
  (4R,5S)-dethiobiotin + (sulfur carrier)-SH + 2 reduced [2Fe-2S]-[ferredoxin] + 2 S-adenosyl-L-methionine = (sulfur carrier)-H + biotin + 2 5'-deoxyadenosine + 2 L-methionine + 2 oxidized [2Fe-2S]-[ferredoxin] [RHEA:22060]
